MapMan bin: Lipid metabolism > phytosterol biosynthesis > phytosterol glycosylation > UDP-glucose:sterol glucosyltransferase
Species: Chenopodium quinoa
Database: MapMan bin assignment (PLAZA 5.0)
Identifier: 5.5.3.1
Parent bin: Lipid metabolism > phytosterol biosynthesis > phytosterol glycosylation

Genes assigned to this bin (8):
LOC110731866 LOC110725884 LOC110725893 LOC110701159 LOC110736476 LOC110728093 AUR62026689 AUR62026696
